# Cell cycle organisation > cell cycle control > cyclin-dependent regulation > cyclin activities > cyclin (CYCB)

Organism: Miscanthus sinensis
Source: MapMan bin assignment (PLAZA 5.0)

Genes assigned to this bin (10):
Misin05G131500, Misin05G304500, Misin06G114600, Misin06G294900, Misin11G198900, Misin12G171400, Misin16G184600, Misin17G184800, Misin18G276500, Misin19G257700

Identifier: 13.1.1.1.2
Parent bin: Cell cycle organisation > cell cycle control > cyclin-dependent regulation > cyclin activities
